Poly-(R)-3-hydroxybutanoate biosynthesis in Pseudolysobacter antarcticus

Class: Biopolymer metabolism. Proteins placed by automatic annotation (unreviewed entries).

Other members. Genes: ELE36_13700 (A0A411HLE8), phaE (ELE36_13705, A0A411HLN6)
